Oxidative phosphorylation in Vibrio genomosp. F10

Class: Energy metabolism. Proteins placed by automatic annotation (unreviewed entries).

Member: cytochrome-c oxidase (EC 7.1.1.9). Genes: A6E14_15450 (A0A1B9QV80), A6E14_04605 (A0A1B9R2Q8)
  4 Fe(II)-[cytochrome c] + O2 + 8 H(+)(in) = 4 Fe(III)-[cytochrome c] + 2 H2O + 4 H(+)(out) [RHEA:11436]
Other members. Genes: A6E14_15465 (A0A1B9QV47)
